pyrimidine deoxyribonucleotide phosphorylation

Organism: Oryza punctata
Source: OpunctataCyc enzyme list, placed on PMN pathways by enzyme name (computationally predicted pathway/genome database)

Steps:
1. ATP + dCMP => ADP + dCDP (EC 2.7.4.25, 2.7.4.14, 2.7.4.13; RXN-7913)
   no enzyme is linked to this step in the database
2. ATP + dCDP => ADP + dCTP (EC 2.7.4.6; DCDPKIN-RXN)
   no enzyme is linked to this step in the database
3. ATP + dTMP => ADP + dTDP (EC 2.7.4.12, 2.7.4.13, 2.7.4.9; DTMPKI-RXN)
   enzyme: dTMP kinase, encoded by OPUNC05G03830, OPUNC01G13470, OPUNC07G22470
4. ATP + dTDP => ADP + dTTP (EC 2.7.4.6; DTDPKIN-RXN)
   no enzyme is linked to this step in the database

Genes (3): OPUNC05G03830, OPUNC01G13470, OPUNC07G22470

Identifier: PWY-7197
Pathway class: Metabolic Clusters; Pyrimidine Nucleotide Salvage
Part of: superpathway of pyrimidine deoxyribonucleoside salvage
Evidence in the reference record: experimental

Summary (from the reference record of this pathway):
General Background Deoxyribonucleotides are synthesised de novo at the diphosphate level through reduction of the 2’-hydroxyl group of the corresponding ribonucleotides (see pyrimidine deoxyribonucleotides de novo biosynthesis I). This reduction is mediated by the key enzyme ribonucleoside-diphosphate reductase. The de novo synthesis of ribonucleotides is very expensive, and organisms have adapted to salvage potential precursors from their environment. Since nucleotides can not be imported into the cell due to the negative charge of the phosphate groups, salvage is limited to free bases and nucleosides. Salvage is very important for many types of organisms and cells. It has been shown that in quiescent or terminally differentiated mammalian cells, resting in the G0 phase, ribonucleotide reductase is not produced due to a block during transcription and the cells rely on salvage for deoxyribonucleotides for DNA repair [PMID 3044582, 1696835]. Similarly, the salvage pathway is the sole provider of deoxyribonucleotides to be used in DNA repair or mitochondrial DNA replication in G1 cells. Studies with the plant Arabidopsis thaliana showed that uracil salvage is necessary for early development [PMID 19563437] and that uridine salvage plays a crucial role in photoassimilate allocation and partioning [PMID 21828290]. The deoxyribonucleosides enter through the cell membrane by facilitated diffusion via a low affinity, high capacity, non-concentrative nucleoside carrier protein with a wide specificity, possessed by almost all animal cells [PMID 3048401]. The next step in the salvage pathway is the phosphorylation of the nucleosides to monophosphates. Once phosphorylation occurs, the nucleotides are trapped intracellularly due to their negative charge. About This Pathway As shown in the pathway pyrimidine deoxyribonucleosides salvage, the deoxyribonucleosides are imported into the cell and phosphorylated by deoxyribonucleoside kinases at the 5' position. The monophosphates are then phosphorylated further to form the triphosphates that are required for DNA synthesis, as described in this pathway. dTMP is phosphorylated to the diphosphate form by a specific dTMP kinase (EC 2.7.4.9), while dCMP is phosphorylated in eukaryotes by the bifunctional UMP/CMP kinase (EC 2.7.4.14) and in prokaryotes by a dedicated (d)CMP kinase (EC 2.7.4.25). Both diphosphates, dUDP and dCDP, are phosphorylated to the triphosphate forms by the broad-substrate range nucleoside-diphosphate kinase (EC 2.7.4.6).
